Biofilm formation - Pseudomonas aeruginosa - Pseudomonas synxantha LBUM223
KEGG pathway pfb02025
Organism: Pseudomonas synxantha LBUM223 (Prokaryotes > Bacteria > other Gammaproteobacteria > Pseudomonas)
Derived from the reference map by orthology, which does not show that the pathway is active here.
Class: Cellular Processes > Cellular community - prokaryotes

Surface colonization and subsequent biofilm formation and development provide numerous advantages to microorganisms. The main key actors relevant in the regulation of biofilm formation by Pseudomonas aeruginosa include cAMP/Vfr signaling, quorum sensing (QS) systems, Gac/Rsm pathway, and c-di-GMP signaling. cAMP/Vfr signaling regulates the transcription of hundreds of genes encoding diverse virulence factors, including the type 2 secretion system and type 3 secretion system and their associated toxins, type IV pili, and flagella. It is demonstrated that the accumulation of cAMP inhibits the attachment phase of biofilm formation. The QS systems are arranged hierarchically with the las system positively regulating both the rhl and PQS systems. These three QS systems are involved in the regulation of virulence factor production, biofilm maturation, and motility phenotypes. GacS/GacA two-component system is promoting the expression of two small regulatory RNAs, RsmY and RsmZ, which sequester the translational repressor RsmA. Titration of RsmA induces the production of sessile and biofilm determinants, whereas free RsmA leads to a planktonic and more virulent lifestyle. c-di-GMP is a ubiquitous bacterial second messenger. Synthesis and degradation of c-di-GMP is facilitated by diguanylate cyclases (DGC) and phosphodiesterases (PDE). High intracellular levels of c-di-GMP evoke the processes leading to the production of biofilm matrix, while a decrease in its level causes an increase in cell motility and transition into the planktonic forms of growth.

## Interactions and regulation (reference wiring, genes placed by orthology)
* The complex of VO64_2633 [chpC] + VO64_2636 [pilI] + VO64_2635 [pilJ] + VO64_2634 [chpA] activates VO64_2637 [pilH] and VO64_2638 [pilG] by phosphorylation.
* VO64_2448 [crp] group (VO64_2448 [crp], VO64_3233 [crp], VO64_3254 [crp], VO64_4666 [crp]) represses expression of VO64_5092 [flrA].
* VO64_4846 [sagS] activates VO64_5103 [hptB] by phosphorylation.
* VO64_5103 [hptB] activates VO64_5102 [hsbR] by phosphorylation.
* VO64_5102 [hsbR] inhibits VO64_5101 [hsbA] by phosphorylation.
* VO64_5101 [hsbA] inhibits VO64_1588 [flgM].
* VO64_1588 [flgM] inhibits VO64_5118 [fliA].
* VO64_1447 [two-component system, sensor histidine kinase] activates VO64_5103 [hptB] by phosphorylation.
* VO64_2263 [ladS]/VO64_5406 [ladS] activates VO64_0867 [barA].
* VO64_0867 [barA] activates VO64_5366 [uvrY] by phosphorylation.
* VO64_1244 [csrA]/VO64_1596 [csrA]/VO64_5215 [csrA] represses expression of VO64_2903 [ppkA] group (VO64_2903 [ppkA], VO64_0652 [stp1], VO64_2904 [stp1], VO64_2905 [impM], VO64_5392 [impM], VO64_0653 [impL], VO64_2906 [impL], VO64_5391 [impL], VO64_5393 [impL], VO64_0700 [impJ], VO64_2908 [impJ], VO64_5389 [impJ], VO64_2910 [fha1], VO64_2911 [impA], VO64_5395 [impA], VO64_0709 [impB], VO64_2912 [impB], VO64_5382 [impB], VO64_0708 [impC], VO64_2913 [impC], VO64_5383 [impC], VO64_0711 [hcp], VO64_2914 [hcp], VO64_5394 [hcp], VO64_0705 [impH], VO64_2917 [impH], VO64_5386 [impH], VO64_2918 [vasG], VO64_5387 [vasG]) and VO64_1332 [pslA] group (VO64_1332 [pslA], VO64_1333 [algA], VO64_4060 [algA], VO64_1334 [pslC], VO64_1335 [pslD], VO64_1336 [pslE], VO64_1337 [pslF], VO64_1338 [pslG], VO64_1339 [pslH], VO64_1340 [pslI], VO64_1341 [pslJ], VO64_1343 [pslK]).
* VO64_1244 [csrA]/VO64_1596 [csrA]/VO64_5215 [csrA] indirectly inhibits VO64_0333 [rhlR].
* VO64_0333 [rhlR] induces expression of VO64_2574 [rhlA].
* The complex of VO64_4379 [wspA] + VO64_4380 [wspB]/VO64_4382 [wspD] + VO64_4383 [wspE] activates VO64_4385 [wspR] and VO64_4384 [wspF] by phosphorylation.
* VO64_4384 [wspF] inhibits VO64_4379 [wspA].
* VO64_3685 [retS] inhibits VO64_0867 [barA].
* 3',5'-Cyclic diGMP activates VO64_4069 [alg44].
* 3',5'-Cyclic diGMP inhibits VO64_5092 [flrA].
* VO64_5092 [flrA] represses expression of VO64_1332 [pslA] group.

## Genes
* VO64_2635: type IV pilus biogenesis protein PilJ [K02660]
* VO64_2636: type IV pili signal transduction protein PilI [K02659]
* VO64_2634: Signal transduction histidine kinase CheA [K06596]
* VO64_2633: Chemotaxis signal transduction protein [K06598]
* VO64_2637: twitching motility protein PilH [K02658]
* VO64_2638: twitching motility protein PilG [K02657]
* VO64_3573: 3',5'-cyclic-nucleotide phosphodiesterase [K03651; EC 3.1.4.53]
* VO64_2448: Vfr transcriptional regulator [K10914]
* VO64_3233: cAMP-binding protein [K10914]
* VO64_3254: transcriptional regulator, Crp/Fnr family [K10914]
* VO64_4666: Cyclic nucleotide-binding protein [K10914]
* VO64_5092: Flagellar regulatory protein FleQ [K10941]
* VO64_0332: N-acyl-L-homoserine lactone synthetase RhlL [K13061; EC 2.3.1.184]
* VO64_0333: transcriptional regulator RhlR [K18099]
* VO64_2574: RhlA, 3-(3-hydroxyalkanoyloxy)alkanoic acids (HAAs) synthase [K18100; EC 2.4.1.-]
* VO64_2454: Anthranilate synthase, aminase component [K01657; EC 4.1.3.27]
* VO64_2452: Anthranilate synthase, amidotransferase component [K01658; EC 4.1.3.27]
* VO64_0867: BarA sensory histidine kinase [K07678; EC 2.7.13.3]
* VO64_2263: Sensor histidine kinase [K20971]
* VO64_5406: Sensory box histidine kinase/response regulator [K20971]
* VO64_3685: Sensor histidine kinase/response regulator [K20972]
* VO64_5366: BarA-associated response regulator UvrY [K07689]
* VO64_1244: Carbon storage regulator [K03563]
* VO64_1596: Carbon storage regulator [K03563]
* VO64_5215: Carbon storage regulator [K03563]
* VO64_4846: sensor histidine kinase/response regulator [K20973; EC 2.7.13.3]
* VO64_1447: Sensor histidine kinase/response regulator [K20974; EC 2.7.13.3]
* VO64_5103: Hpt domain protein [K20976]
* VO64_5102: Serine phosphatase RsbU, regulator of sigma subunit [K20977]
* VO64_5101: Anti-sigma F factor antagonist (spoIIAA-2) [K20978]
* VO64_1588: Negative regulator of flagellin synthesis FlgM [K02398]
* VO64_5118: RNA polymerase sigma factor for flagellar operon [K02405]
* VO64_2903: Serine/threonine protein kinase PpkA [K11912; EC 2.7.11.1]
* VO64_0652: Protein serine/threonine phosphatase PrpC, regulation of stationary phase [K11915; EC 3.1.3.16]
* VO64_2904: Phosphoprotein phosphatase PppA [K11915; EC 3.1.3.16]
* VO64_2905: Protein phosphatase ImpM [K11890]
* VO64_5392: hypothetical protein [K11890]
* VO64_0653: IcmF-related protein [K11891]
* VO64_2906: IcmF-related protein [K11891]
* VO64_5391: IcmF-related protein [K11891]
* VO64_5393: OmpA domain protein [K11891]
* VO64_0700: Uncharacterized protein ImpJ/VasE [K11893]
* VO64_2908: Uncharacterized protein ImpJ/VasE [K11893]
* VO64_5389: Uncharacterized protein ImpJ/VasE [K11893]
* VO64_2910: Uncharacterized protein ImpI/VasC [K11913]
* VO64_2911: Uncharacterized protein ImpA [K11902]
* VO64_5395: Uncharacterized protein ImpA [K11902]
* VO64_0709: Uncharacterized protein ImpB [K11901]
* VO64_2912: Uncharacterized protein ImpB [K11901]
* VO64_5382: Uncharacterized protein ImpB [K11901]
* VO64_0708: Uncharacterized protein ImpC [K11900]
* VO64_2913: Uncharacterized protein ImpC [K11900]
* VO64_5383: Uncharacterized protein ImpC [K11900]
* VO64_0711: Secreted protein Hcp [K11903]
* VO64_2914: Uncharacterized protein ImpD [K11903]
* VO64_5394: Uncharacterized protein ImpD [K11903]
* VO64_0705: Uncharacterized protein ImpH/VasB [K11895]
* VO64_2917: Uncharacterized protein ImpH/VasB [K11895]
* VO64_5386: Uncharacterized protein ImpH/VasB [K11895]
* VO64_2918: ClpB protein [K11907]
* VO64_5387: ClpB protein [K11907]
* VO64_4379: Methyl-accepting chemotaxis protein I (serine chemoreceptor protein) [K13487]
* VO64_4383: Sensor histidine kinase/response regulator [K13490]
* VO64_4380: Chemotaxis signal transduction protein [K13488]
* VO64_4382: Chemotaxis signal transduction protein [K13489]
* VO64_4384: Chemotaxis response regulator protein-glutamate methylesterase CheB [K13491; EC 3.1.1.61]
* VO64_4385: diguanylate cyclase (GGDEF domain) with PAS/PAC sensor [K11444; EC 2.7.7.65]
* VO64_2051: Inner membrane protein YfiN [K21021; EC 2.7.7.65]
* VO64_0094: hypothetical protein [K21022; EC 2.7.7.65]
* VO64_0083: Sensory box/GGDEF family protein [K21023; EC 2.7.7.65]
* VO64_1708: GGDEF domain/EAL domain protein [K21024; EC 3.1.4.52]
* VO64_1332: Extracellular Matrix protein PslA [K20997]
* VO64_1333: Mannose-1-phosphate guanylyltransferase [K16011; EC 2.7.7.13, 5.3.1.8]
* VO64_4060: Mannose-6-phosphate isomerase [K16011; EC 2.7.7.13, 5.3.1.8]
* VO64_1334: O antigen biosynthesis rhamnosyltransferase rfbN [K25205]
* VO64_1335: Polysaccharide export protein [K20987]
* VO64_1336: Extracellular Matrix protein PslE [K20998]
* VO64_1337: Glycosyltransferase [K20999]
* VO64_1338: Extracellular Matrix protein PslG [K21000]
* VO64_1339: Glycosyl transferase, group 1 family protein [K21001]
* VO64_1340: Glycosyl transferase, group 1 family protein [K21002]
* VO64_1341: Extracellular Matrix protein PslJ [K21003]
* VO64_1343: Extracellular Matrix protein PslK [K21004]
* VO64_4069: Alginate biosynthesis protein Alg44 [K19291; EC 2.4.1.33]
